Toll-like receptor signaling pathway - Corticium candelabrum
KEGG pathway cclm04620
Organism: Corticium candelabrum (Eukaryotes > Animals > other Metazoa > Poriferans)
Genes are placed on KEGG's reference pathway by orthology. The organism may not use every step.
Only part of this genome's gene assignments is listed here.
Class: Organismal Systems > Immune system

Specific families of pattern recognition receptors are responsible for detecting microbial pathogens and generating innate immune responses. Toll-like receptors (TLRs) are membrane-bound receptors identified as homologs of Toll in Drosophila. Mammalian TLRs are expressed on innate immune cells, such as macrophages and dendritic cells, and respond to the membrane components of Gram-positive or Gram-negative bacteria. Pathogen recognition by TLRs provokes rapid activation of innate immunity by inducing production of proinflammatory cytokines and upregulation of costimulatory molecules. TLR signaling pathways are separated into two groups: a MyD88-dependent pathway that leads to the production of proinflammatory cytokines with quick activation of NF-{kappa}B and MAPK, and a MyD88-independent pathway associated with the induction of IFN-beta and IFN-inducible genes, and maturation of dendritic cells with slow activation of NF-{kappa}B and MAPK.

## Interactions and regulation (reference wiring, genes placed by orthology)
- Key: -> activation, -| inhibition, => induced expression, =| repressed expression, --- binding, -+- dissociation, ..> indirect effect, -/- lost interaction, ... state change.
- 134198116 [AKT]/134198121 [AKT]/134198640 [AKT] -> 134192757 [NFKB1] (indirect effect)
- 134183810 [IKBKA] -> 134192757 [NFKB1]
- 134192601 [MAP2K1] phosphorylates 134197020 [ERK]
- 134197020 [ERK] -> 134179407 [JUN]/134185645 [JUN]
- 134187960 [TRAF3]/134194485 [TRAF3]/134196543 [TRAF3] -> 134197233 [TBK1]
- 134197233 [TBK1] -> 134182689 [IRF3] (phosphorylation)

## Genes
- 134192757: nuclear factor NF-kappa-B p105 subunit [K02580]
- 134187960: TNF receptor-associated factor 3-like [K03174]
- 134194485: TNF receptor-associated factor 3-like [K03174]
- 134196543: TNF receptor-associated factor 3-like [K03174]
- 134192601: mitogen-activated protein kinase kinase 1 [K04368; EC 2.7.12.2]
- 134197020: mitogen-activated protein kinase 1-like [K04371; EC 2.7.11.24]
- 134196578: Ras-related C3 botulinum toxin substrate 1 [K04392]
- 134186420: mitogen-activated protein kinase kinase kinase 7 [K04427; EC 2.7.11.25]
- 134179407: transcription factor Jun-like [K04448]
- 134185645: transcription factor Jun-like [K04448]
- 134198116: RAC serine/threonine-protein kinase-like isoform X1 [K04456; EC 2.7.11.1]
- 134198121: RAC-alpha serine/threonine-protein kinase-like [K04456; EC 2.7.11.1]
- 134198640: RAC serine/threonine-protein kinase-like [K04456; EC 2.7.11.1]
- 134183810: inhibitor of nuclear factor kappa-B kinase subunit alpha [K04467; EC 2.7.11.10]
- 134189023: toll-interacting protein [K05402]
- 134197233: TANK-binding kinase 1 [K05410; EC 2.7.11.10]
- 134182689: interferon regulatory factor 3 [K05411]
- 134181966: interferon regulatory factor 5 [K09446]
